N(7)-methylguanine-tRNA biosynthesis in Polaribacter pectinis

Class: tRNA modification. Proteins placed by automatic annotation (unreviewed entries).

Member: tRNA (guanine(46)-N(7))-methyltransferase (EC 2.1.1.33). Genes: trmB (H9W90_11810, A0A7G9L8C5)
  guanosine(46) in tRNA + S-adenosyl-L-methionine = N(7)-methylguanosine(46) in tRNA + S-adenosyl-L-homocysteine [RHEA:42708]
